A KEGG organism pathway
Organism: Auricularia subglabra (Eukaryotes > Fungi > Basidiomycetes > Agaricomycetes)
The steps and any description are KEGG's general ones. This genome's genes are matched to them by orthology.

[Genes]
- AURDEDRAFT_145848: DNA glycosylase [K03660; EC 3.2.2.-, 4.2.99.18]
- AURDEDRAFT_60487: DNA glycosylase [K10773; EC 3.2.2.-, 4.2.99.18]
- AURDEDRAFT_63377: uracil-DNA glycosylase [K03648; EC 3.2.2.27]
- AURDEDRAFT_85380: uracil-DNA glycosylase [K03648; EC 3.2.2.27]
- AURDEDRAFT_95613: DNA glycosylase [K03575; EC 3.2.2.31]
- AURDEDRAFT_74606: hypothetical protein [K10801; EC 3.2.2.-]
- AURDEDRAFT_156468: DNA glycosylase [K20813; EC 3.2.2.29]
- AURDEDRAFT_188851: AP endonuclease [K10771; EC 3.1.11.2]
- AURDEDRAFT_79056: hypothetical protein [K10771; EC 3.1.11.2]
- AURDEDRAFT_185091: PNK3P-domain-containing protein [K08073; EC 3.1.3.32, 2.7.1.78]
- AURDEDRAFT_181036: phospholipase D/nuclease [K10862; EC 3.1.4.-]
- AURDEDRAFT_83573: Nucleotidyltransferase [K03512; EC 2.7.7.7, 4.2.99.-]
- AURDEDRAFT_93985: PARP-domain-containing protein [K28005; EC 2.4.2.30]
- AURDEDRAFT_19811: HIT-like protein [K10863; EC 3.6.1.70, 3.6.1.71, 3.6.1.72]
- AURDEDRAFT_169883: hypothetical protein [K02332; EC 2.7.7.7]
- AURDEDRAFT_102277: hypothetical protein [K02327; EC 2.7.7.7]
- AURDEDRAFT_140601: putative delta DNA polymerase [K02327; EC 2.7.7.7]
- AURDEDRAFT_54409: hypothetical protein [K02328]
- AURDEDRAFT_182700: hypothetical protein [K03504]
- AURDEDRAFT_113033: hypothetical protein [K03505]
- AURDEDRAFT_80100: DUF1744-domain-containing protein [K02324; EC 2.7.7.7]
- AURDEDRAFT_160546: hypothetical protein [K03506; EC 2.7.7.7]
- AURDEDRAFT_90728: proliferating cell nuclear antigen [K04802]
- AURDEDRAFT_67569: DNA replication factor C, large subunit [K10754]
- AURDEDRAFT_111574: replication factor C subunit 4 [K10755]
- AURDEDRAFT_142018: P-loop containing nucleoside triphosphate hydrolase protein [K10755]
- AURDEDRAFT_162965: P-loop containing nucleoside triphosphate hydrolase protein [K10756]
- AURDEDRAFT_86811: P-loop containing nucleoside triphosphate hydrolase protein [K10756]
- AURDEDRAFT_116024: PIN domain-like protein [K04799; EC 3.1.-.-]
- AURDEDRAFT_49362: PIN domain-like protein [K04799; EC 3.1.-.-]
- AURDEDRAFT_114945: DNA glycosylase [K01247; EC 3.2.2.21]

Name of this pathway: Base excision repair - Auricularia subglabra
KEGG pathway adl03410
Class: Genetic Information Processing > Replication and repair
